NAD(+) biosynthesis in Leadbetterella byssophila DSM 17132

Class: Cofactor biosynthesis. Proteins placed by automatic annotation (unreviewed entries).

Sub-pathway: iminoaspartate from L-aspartate (oxidase route)
Step 1 of 1: L-aspartate oxidase (EC 1.4.3.16). Genes: Lbys_0473 (E4RWS8)
  L-aspartate + O2 = iminosuccinate + H2O2 [RHEA:25876]

Sub-pathway: quinolinate from iminoaspartate
Step 1 of 1: quinolinate synthase (EC 2.5.1.72). Genes: nadA (Lbys_2588, E4RZK7)
  iminosuccinate + dihydroxyacetone phosphate = quinolinate + phosphate + 2 H2O + H(+) [RHEA:25888]

Sub-pathway: nicotinate D-ribonucleotide from quinolinate
Step 1 of 1: nicotinate-nucleotide diphosphorylase (carboxylating) (EC 2.4.2.19). Genes: Lbys_2650 (E4RZR9)
  nicotinate beta-D-ribonucleotide + CO2 + diphosphate = quinolinate + 5-phospho-alpha-D-ribose 1-diphosphate + 2 H(+) [RHEA:12733]

Sub-pathway: deamido-NAD(+) from nicotinate D-ribonucleotide
Step 1 of 1: nicotinate-nucleotide adenylyltransferase (EC 2.7.7.18). Genes: nadD (Lbys_1681, E4RZG4)
  nicotinate beta-D-ribonucleotide + ATP + H(+) = deamido-NAD(+) + diphosphate [RHEA:22860]

Sub-pathway: NAD(+) from deamido-NAD(+) (L-Gln route)
Step 1 of 1: NAD(+) synthase (glutamine-hydrolyzing) (EC 6.3.5.1). Genes: nadE (Lbys_1581, E4RY78)
  deamido-NAD(+) + L-glutamine + ATP + H2O = L-glutamate + AMP + diphosphate + NAD(+) + H(+) [RHEA:24384]
